Clusters of the STRING functional association network
Organism: Pseudomonas chlororaphis
Each line gives the genes, then the name.

AKA23811.1, AKA23812.1, hflD, mnmA, nudJ, AKA23832.1, AKA23833.1, AKA23834.1, AKA23835.1, AKA23836.1, AKA23837.1, AKA23838.1, AKA23839.1, AKA26104.1, AKA26106.1 -> Mixed, incl. tRNA wobble position uridine thiolation, and Peptidase M48
AKA23832.1, AKA23833.1, AKA23834.1, AKA23835.1, AKA23836.1, AKA23837.1, AKA23838.1, AKA23839.1, AKA26104.1, AKA26106.1 -> Mixed, incl. tRNA wobble position uridine thiolation, and Peptidase M48
AKA23833.1, AKA23834.1, AKA23835.1, AKA23836.1, AKA23837.1 -> tRNA wobble position uridine thiolation, and DsrE/DsrF-like family
AKA23811.1, AKA23812.1, hflD, mnmA, nudJ -> Mixed, incl. Nucleoside-diphosphatase activity, and Thiamine biosynthesis protein (ThiI)
AKA21920.1, bpt, aat, AKA23826.1, AKA23828.1, crcB, smc, AKA25882.1, AKA25963.1, AKA25964.1, AKA25965.1, AKA25966.1, AKA25967.1, AKA25968.1, AKA25969.1, AKA25970.1, AKA25971.1, AKA25972.1, xerD, AKA26447.1, AKA26688.1, AKA27046.1, AKA27527.1, AKA27528.1 -> Mixed, incl. Chromosome segregation, and Leucyltransferase activity
AKA21920.1, bpt, aat, AKA23826.1, AKA23828.1, crcB, AKA25882.1, xerD, AKA26447.1, AKA27046.1, AKA27527.1, AKA27528.1 -> Mixed, incl. Leucyltransferase activity, and AAA domain
AKA21920.1, AKA23826.1, AKA25882.1, AKA27046.1, AKA27527.1, AKA27528.1 -> AAA domain, and Chromosome segregation
smc, AKA25963.1, AKA25964.1, AKA25965.1, AKA25966.1, AKA25967.1, AKA25968.1 -> Mixed, incl. Chromosome partition, and YCII-related domain
AKA23246.1, AKA23247.1, AKA23248.1, apeB, AKA23250.1, minE, AKA23252.1, minC, AKA23255.1, AKA23271.1, AKA23273.1, AKA23274.1, AKA23275.1, prmB, AKA27328.1, AKA27505.1 -> Mostly uncharacterized, incl. Regulation of cell cycle, and Anion-transporting ATPase
AKA23255.1, AKA23271.1, AKA23273.1, AKA23274.1, AKA23275.1, prmB, AKA27328.1, AKA27505.1 -> Mixed, incl. Tetratricopeptide repeat, and DNA methylation on adenine
rplP, rpmC, rpsQ, rplN, rplX -> Mixed, incl. Ribosomal protein L2, domain 2, and Large ribosomal subunit
apeB, AKA23250.1, minE, AKA23252.1, minC -> Regulation of cell cycle, and Anion-transporting ATPase
AKA22026.1, AKA22029.1, AKA22030.1, AKA22297.1, AKA22441.1, AKA22609.1, AKA22638.1, AKA23034.1, AKA23036.1, AKA23037.1, AKA23298.1, AKA23379.1, AKA23453.1, AKA23762.1, AKA23763.1, AKA23764.1, AKA23765.1, AKA23766.1, AKA24038.1, AKA24108.1, AKA24142.1, AKA24186.1, AKA24414.1, AKA24415.1, AKA24417.1, AKA24539.1, AKA24540.1, AKA24541.1, AKA24542.1, AKA24543.1, AKA24544.1, AKA24605.1, AKA24607.1, AKA24609.1, AKA24914.1, AKA25288.1, AKA25377.1, fadA, fadB, AKA25577.1, AKA25642.1, AKA25646.1, AKA25647.1, AKA25659.1, AKA25660.1, AKA25661.1, AKA25770.1, AKA25796.1, AKA26209.1, AKA26830.1, AKA26831.1, AKA26832.1, AKA27036.1, AKA27150.1, AKA27151.1, AKA27152.1, AKA27154.1, AKA27402.1 -> Fatty acid degradation, and Acyl-CoA dehydrogenase, middle domain
AKA22029.1, AKA22030.1, AKA22297.1, AKA22441.1, AKA23034.1, AKA23298.1, AKA23379.1, AKA23453.1, AKA23762.1, AKA23763.1, AKA23764.1, AKA23765.1, AKA23766.1, AKA24038.1, AKA24108.1, AKA24186.1, AKA24414.1, AKA24415.1, AKA24417.1, AKA24539.1, AKA24540.1, AKA24541.1, AKA24542.1, AKA24543.1, AKA24544.1, AKA24605.1, AKA24607.1, AKA24609.1, AKA24914.1, AKA25288.1, AKA25377.1, fadA, fadB, AKA25577.1, AKA25642.1, AKA25646.1, AKA25647.1, AKA25659.1, AKA25660.1, AKA25661.1, AKA25770.1, AKA26209.1, AKA26830.1, AKA26831.1, AKA26832.1, AKA27150.1, AKA27151.1, AKA27152.1, AKA27154.1, AKA27402.1 -> Fatty acid degradation, and Acyl-CoA dehydrogenase, middle domain
AKA22029.1, AKA22030.1, AKA22441.1, AKA23034.1, AKA23298.1, AKA23379.1, AKA23762.1, AKA23763.1, AKA23764.1, AKA23765.1, AKA23766.1, AKA24038.1, AKA24108.1, AKA24186.1, AKA24414.1, AKA24415.1, AKA24417.1, AKA24539.1, AKA24540.1, AKA24541.1, AKA24542.1, AKA24543.1, AKA24544.1, AKA24605.1, AKA24607.1, AKA24609.1, AKA24914.1, AKA25288.1, AKA25377.1, fadA, fadB, AKA25577.1, AKA25642.1, AKA25646.1, AKA25647.1, AKA25659.1, AKA25660.1, AKA25661.1, AKA25770.1, AKA26209.1, AKA27150.1, AKA27151.1, AKA27152.1, AKA27154.1, AKA27402.1 -> Fatty acid degradation, and Microbody
AKA22441.1, AKA23034.1, AKA23298.1, AKA23379.1, AKA23762.1, AKA23763.1, AKA23764.1, AKA23765.1, AKA23766.1, AKA24038.1, AKA24108.1, AKA24186.1, AKA24414.1, AKA24415.1, AKA24417.1, AKA24539.1, AKA24540.1, AKA24541.1, AKA24542.1, AKA24543.1, AKA24544.1, AKA24605.1, AKA24607.1, AKA24609.1, AKA24914.1, AKA25288.1, AKA25377.1, fadA, fadB, AKA25577.1, AKA25642.1, AKA25646.1, AKA25647.1, AKA25770.1, AKA26209.1, AKA27150.1, AKA27151.1, AKA27152.1, AKA27154.1, AKA27402.1 -> Fatty acid degradation, and Microbody
AKA22441.1, AKA23034.1, AKA23298.1, AKA23379.1, AKA24038.1, AKA24108.1, AKA24186.1, AKA24414.1, AKA24415.1, AKA24417.1, AKA24539.1, AKA24540.1, AKA24541.1, AKA24542.1, AKA24543.1, AKA24544.1, AKA24605.1, AKA24607.1, AKA24609.1, AKA24914.1, AKA25288.1, AKA25377.1, fadA, fadB, AKA25577.1, AKA25642.1, AKA25646.1, AKA25647.1, AKA25770.1, AKA26209.1, AKA27150.1, AKA27151.1, AKA27152.1, AKA27154.1, AKA27402.1 -> Fatty acid degradation, and Microbody
AKA22441.1, AKA23298.1, AKA24038.1, AKA24414.1, AKA24415.1, AKA24417.1, AKA24541.1, AKA24542.1, AKA24543.1, AKA24544.1, AKA24605.1, AKA24607.1, AKA24609.1, AKA24914.1, AKA25288.1, AKA25377.1, fadA, fadB, AKA25577.1, AKA25642.1, AKA25646.1, AKA25647.1, AKA25770.1, AKA26209.1, AKA27150.1, AKA27151.1, AKA27152.1, AKA27154.1, AKA27402.1 -> Fatty acid degradation, and Microbody
AKA22441.1, AKA23298.1, AKA24038.1, AKA24414.1, AKA24415.1, AKA24417.1, AKA24914.1, AKA25288.1, fadA, fadB, AKA25577.1, AKA25642.1, AKA25646.1, AKA25647.1, AKA25770.1, AKA26209.1, AKA27402.1 -> Fatty acid degradation
AKA23298.1, AKA24038.1, AKA24417.1, AKA25288.1, fadA, fadB, AKA25646.1, AKA25647.1, AKA25770.1, AKA26209.1 -> Thiolase, C-terminal domain, and 3-hydroxyacyl-CoA dehydrogenase activity
fadA, fadB, AKA25646.1, AKA25647.1, AKA25770.1 -> 3-hydroxyacyl-CoA dehydrogenase activity, and alpha-Linolenic acid metabolism
AKA24414.1, AKA24415.1, AKA24914.1, AKA25577.1, AKA25642.1, AKA27402.1 -> fatty-acyl-CoA metabolic process, and Caprolactam degradation
AKA24605.1, AKA24607.1, AKA24609.1, AKA25377.1, AKA27150.1, AKA27151.1, AKA27152.1, AKA27154.1 -> Microbody, and Thiolase, N-terminal domain
AKA23762.1, AKA23763.1, AKA23764.1, AKA23765.1, AKA23766.1 -> methylcrotonoyl-CoA carboxylase complex, and Terpene catabolic process
rpsJ, rpsS, rpsC, rpsN, rpsH, rpsE, rpsM, rpsK, rpsD, rpsB -> Small ribosomal subunit, and rRNA-binding
AKA22029.1, AKA22030.1, AKA25659.1, AKA25660.1, AKA25661.1 -> Electron transfer flavoprotein domain, and Acetyl-CoA dehydrogenase C-terminal like
AKA22026.1, AKA22609.1, AKA22638.1, AKA23036.1, AKA23037.1, AKA24142.1, AKA25796.1, AKA27036.1 -> Long-chain fatty acid metabolic process, and Acyl-CoA dehydrogenase N terminal
rpsH, rpsE, rpsM, rpsK, rpsD -> Small ribosomal subunit, and rRNA-binding
AKA21981.1, AKA23284.1, AKA23421.1, AKA23422.1, AKA23423.1, AKA23424.1, AKA23425.1, AKA23426.1, AKA23427.1, AKA23768.1 -> Isoprenoid catabolic process, and Geraniol degradation
AKA23421.1, AKA23423.1, AKA23424.1, AKA23425.1, AKA23426.1 -> methylcrotonoyl-CoA carboxylase complex, and Terpene catabolic process
AKA23959.1, AKA23960.1, AKA25286.1, AKA25287.1, AKA26194.1, AKA26195.1 -> Coenzyme A transferase, and Acetyl-coenzyme A synthetase N-terminus
AKA22701.1, AKA24606.1, AKA24608.1, AKA24610.1, AKA24611.1, AKA24612.1, AKA24613.1, AKA24614.1, AKA24615.1, AKA24619.1, AKA24915.1 -> Phenylacetate catabolic process
AKA24611.1, AKA24612.1, AKA24613.1, AKA24614.1, AKA24615.1 -> Phenylacetate catabolic process
AKA21703.1, AKA22258.1, AKA22704.1, AKA22815.1, AKA23340.1, AKA23646.1, AKA23691.1, AKA23771.1, AKA23910.1, AKA24177.1, AKA24416.1, AKA25026.1, AKA25027.1, AKA25139.1, AKA25785.1, AKA25786.1 -> Mixed, incl. Negative regulation of hydrolase activity, and Zinc-binding dehydrogenase
AKA23340.1, AKA23691.1, AKA23771.1, AKA23910.1, AKA25026.1, AKA25027.1 -> Mixed, incl. Thioesterase-like superfamily, and Leucine catabolic process
AKA22704.1, AKA22815.1, AKA23646.1, AKA24177.1, AKA24416.1, AKA25139.1 -> Mixed, incl. Negative regulation of DNA-binding transcription factor activity, and Triglyceride lipase activity
AKA24984.1, AKA24985.1, AKA24986.1, AKA24987.1, AKA24988.1 -> C5-Branched dibasic acid metabolism, and Propionate metabolic process, methylcitrate cycle
AKA21939.1, AKA21941.1, AKA22127.1, AKA22620.1, AKA22622.1, AKA22626.1, AKA22695.1, AKA22864.1, AKA23139.1, AKA23431.1, AKA23442.1, AKA23523.1, AKA23524.1, acpP, AKA23538.1, AKA23540.1, AKA23541.1, AKA23542.1, AKA23543.1, AKA23544.1, AKA23556.1, AKA24078.1, AKA24232.1, AKA24233.1, AKA24234.1, AKA24235.1, AKA24236.1, AKA24237.1, AKA24238.1, AKA24239.1, AKA24240.1, AKA24241.1, AKA24242.1, AKA24243.1, AKA24244.1, AKA24245.1, AKA24264.1, AKA24405.1, AKA24442.1, AKA24601.1, AKA24602.1, AKA24670.1, AKA24703.1, fabV, AKA25137.1, AKA25386.1, AKA25423.1, AKA25636.1, AKA25741.1, acpP-2, AKA25743.1, AKA25744.1, fabA, AKA25806.1, AKA25922.1, AKA26001.1, AKA27235.1, AKA27390.1, AKA27393.1 -> Mixed, incl. Fatty acid biosynthesis, and Secondary metabolite biosynthetic process
AKA22622.1, AKA22695.1, AKA23139.1, AKA23431.1, AKA23442.1, acpP, AKA23538.1, AKA23540.1, AKA23541.1, AKA23542.1, AKA23543.1, AKA23544.1, AKA23556.1, AKA24232.1, AKA24233.1, AKA24234.1, AKA24235.1, AKA24236.1, AKA24237.1, AKA24238.1, AKA24239.1, AKA24240.1, AKA24241.1, AKA24242.1, AKA24243.1, AKA24244.1, AKA24245.1, AKA24602.1, AKA24670.1, AKA25137.1, AKA25386.1, acpP-2, AKA26001.1, AKA27235.1, AKA27390.1, AKA27393.1 -> Mixed, incl. Phosphopantetheine binding, and Siderophore metabolic process
AKA22622.1, AKA22695.1, AKA23139.1, AKA23431.1, AKA23442.1, acpP, AKA23538.1, AKA23540.1, AKA23541.1, AKA23556.1, AKA24237.1, AKA24238.1, AKA24602.1, AKA24670.1, AKA25137.1, AKA25386.1, acpP-2, AKA26001.1, AKA27235.1, AKA27390.1, AKA27393.1 -> Mixed, incl. Phosphopantetheine binding, and Biosynthesis of various secondary metabolites - part 2
